Organism: Micrococcus terreus. Proteins placed by automatic annotation (unreviewed entries).

Sub-pathway: (4-hydroxyphenyl)pyruvate from prephenate (NAD(+) route)
Step 1 of 1: prephenate dehydrogenase (EC 1.3.1.12). Genes: SAMN04487966_104241 (A0A1I7ML82)
  prephenate + NAD(+) = 3-(4-hydroxyphenyl)pyruvate + CO2 + NADH [RHEA:13869]

Pathway: L-tyrosine biosynthesis (amino-acid biosynthesis) in Micrococcus terreus.
